Organism: Mycolicibacterium duvalii. Proteins placed by automatic annotation (unreviewed entries).

Member: pyridoxal 5'-phosphate synthase (glutamine hydrolyzing) (EC 4.3.3.6). Genes: pdxS (MDUV_17750, A0A7I7JYI3)
  aldehydo-D-ribose 5-phosphate + D-glyceraldehyde 3-phosphate + L-glutamine = pyridoxal 5'-phosphate + L-glutamate + phosphate + 3 H2O + H(+) [RHEA:31507]
Member: pyridoxal 5'-phosphate synthase (glutamine hydrolyzing) (EC 4.3.3.6); glutaminase (EC 3.5.1.2). Genes: pdxT (MDUV_17730, A0A7I7JYR7)
  aldehydo-D-ribose 5-phosphate + D-glyceraldehyde 3-phosphate + L-glutamine = pyridoxal 5'-phosphate + L-glutamate + phosphate + 3 H2O + H(+) [RHEA:31507]
  L-glutamine + H2O = L-glutamate + NH4(+) [RHEA:15889]

Pathway: pyridoxal 5'-phosphate biosynthesis (cofactor biosynthesis) in Mycolicibacterium duvalii.
